AGORA2 Staphylococcus pseudintermedius ED99: Transport, extracellular (part 2 of 2)
Organism: Staphylococcus pseudintermedius ED99
172 reactions and 149 genes.

80. Glycyl-L-proline transport via ABC system
   ATP [cytosol] + Glycylproline [extracellular space] + Water [cytosol] → ADP [cytosol] + Glycylproline [cytosol] + proton [cytosol] + hydrogenphosphate [cytosol]
   Genes: (SPSE_RS01750 or SPSE_RS01725 or SPSE_RS08775) or (SPSE_RS01760 or SPSE_RS08785 or SPSE_RS01735) or (SPSE_RS08780 or SPSE_RS01720 or SPSE_RS01745) or SPSE_RS11400 or (SPSE_RS01280 or SPSE_RS08770 or SPSE_RS01740 or SPSE_RS01715)
   MetaNetX MNXR27780

81. Glycyl-L-tyrosine transport via ABC system
   ATP [cytosol] + Glycyl-L-tyrosine [extracellular space] + Water [cytosol] → ADP [cytosol] + Glycyl-L-tyrosine [cytosol] + proton [cytosol] + hydrogenphosphate [cytosol]
   Genes: (SPSE_RS01725 or SPSE_RS01750 or SPSE_RS08775) or (SPSE_RS08785 or SPSE_RS01760 or SPSE_RS01735) or (SPSE_RS01720 or SPSE_RS01745 or SPSE_RS08780) or SPSE_RS11400 or (SPSE_RS01715 or SPSE_RS01740 or SPSE_RS08770 or SPSE_RS01280)
   MetaNetX MNXR29611

82. H2O Transport via Diffusion
   Water [extracellular space] ⇌ Water [cytosol]
   MetaNetX MNXR98641

83. Heme transport via ABC system, EC 3.6.3.41
   ATP [cytosol] + Water [cytosol] + Protoheme [extracellular space] → ADP [cytosol] + proton [cytosol] + Protoheme [cytosol] + hydrogenphosphate [cytosol]
   Genes: SPSE_RS02975 and SPSE_RS02980 and (SPSE_RS10075 or SPSE_RS02970)
   MetaNetX MNXR76153

84. Mercury (Hg+2) ABC transporter
   ATP [cytosol] + Water [cytosol] + Hg2+ [cytosol] → ADP [cytosol] + proton [cytosol] + Hg2+ [extracellular space] + hydrogenphosphate [cytosol]
   Genes: SPSE_RS03465 or SPSE_RS00185 or SPSE_RS07000
   MetaNetX MNXR2956

85. Transport of L-Histidine by Y+ Transporter
   L-histidine [cytosol] ⇌ L-histidine [extracellular space]
   Genes: 984892.3.479_16.peg

86. Hydroxymethylpyrimidine transport via ABC
   4-Amino-5-hydroxymethyl-2-methylpyrimidine [extracellular space] + ATP [cytosol] + Water [cytosol] → 4-Amino-5-hydroxymethyl-2-methylpyrimidine [cytosol] + ADP [cytosol] + proton [cytosol] + hydrogenphosphate [cytosol]
   Genes: 984892.3.1600_26.peg or 984892.3.1601_29.peg or 984892.3.1602_28.peg

87. L-isoleucine reversible transport via proton symport
   proton [extracellular space] + L-isoleucine [extracellular space] ⇌ proton [cytosol] + L-isoleucine [cytosol]
   Genes: SPSE_RS06500
   MetaNetX MNXR3095

88. Transport of L-Isoleucine  via Sodium Symport
   L-isoleucine [extracellular space] + Sodium [extracellular space] → L-isoleucine [cytosol] + Sodium [cytosol]
   Genes: 984892.3.1276_27.peg
   MetaNetX MNXR100823

89. Transport of Inositol via Proton Symport, EC 2.6.1.42
   proton [extracellular space] + myo-inositol [extracellular space] ⇌ proton [cytosol] + myo-inositol [cytosol]
   Genes: SPSE_RS02040
   MetaNetX MNXR3112

90. Inosine Transport in via Proton Symport, Reversible
   proton [extracellular space] + Inosine [extracellular space] ⇌ proton [cytosol] + Inosine [cytosol]
   Genes: SPSE_RS10800
   MetaNetX MNXR100850

91. Isoniazid ABC transporter
   ATP [cytosol] + Water [cytosol] + Isoniazid [extracellular space] → ADP [cytosol] + proton [cytosol] + Isoniazid [cytosol] + hydrogenphosphate [cytosol]
   Genes: 984892.3.145_52.peg

92. Isoniazid permease
   Isoniazid [extracellular space] ⇌ Isoniazid [cytosol]

93. Lactulose transport via proton symport
   proton [extracellular space] + Lactulose [extracellular space] ⇌ proton [cytosol] + Lactulose [cytosol]

94. Lactose transport via PEP:Pyr PTS, EC 2.8.3.1
   Lactose [extracellular space] + Phosphoenolpyruvate [cytosol] → Lactose 6-phosphate [cytosol] + Pyruvate [cytosol]
   Genes: SPSE_RS02890 or SPSE_RS02885 or SPSE_RS02890
   MetaNetX MNXR3198

95. L-leucine reversible transport via proton symport
   proton [extracellular space] + L-leucine [extracellular space] ⇌ proton [cytosol] + L-leucine [cytosol]
   Genes: SPSE_RS06500
   MetaNetX MNXR3223

96. Transport of L-Leucine via Sodium Symport
   L-leucine [extracellular space] + Sodium [extracellular space] → L-leucine [cytosol] + Sodium [cytosol]
   Genes: 984892.3.1276_27.peg
   MetaNetX MNXR101056

97. L-Lactate Reversible Transport via Proton Symport
   proton [extracellular space] + L-lactate [extracellular space] ⇌ proton [cytosol] + L-lactate [cytosol]
   Genes: SPSE_RS02060 or SPSE_RS00580 or WP_014613086.1
   MetaNetX MNXR101277

98. maltohexaose transport via ABC system
   ATP [cytosol] + Water [cytosol] + Maltohexaose [extracellular space] → ADP [cytosol] + proton [cytosol] + Maltohexaose [cytosol] + hydrogenphosphate [cytosol]
   Genes: SPSE_RS00405 or SPSE_RS00400 or SPSE_RS00410
   MetaNetX MNXR55687

99. Maltotriose transport via ABC system, EC 3.6.3
   ATP [cytosol] + Water [cytosol] + maltotriose [extracellular space] → ADP [cytosol] + proton [cytosol] + maltotriose [cytosol] + hydrogenphosphate [cytosol]
   Genes: SPSE_RS00410 and SPSE_RS00400 and unknown gene and SPSE_RS00405
   MetaNetX MNXR55689

100. maltose transport via ABC system, EC 3.6.3.19
   ATP [cytosol] + Water [cytosol] + Maltose [extracellular space] → ADP [cytosol] + proton [cytosol] + Maltose [cytosol] + hydrogenphosphate [cytosol]
   Genes: SPSE_RS00415 or (SPSE_RS00400 and SPSE_RS00410 and SPSE_RS00405)
   MetaNetX MNXR3403

101. maltose transport via PEP:Pyr PTS
   Maltose [extracellular space] + Phosphoenolpyruvate [cytosol] → Maltose 6-phosphate [cytosol] + Pyruvate [cytosol]
   Genes: SPSE_RS08070 and SPSE_RS10520 and SPSE_RS10520 and unknown gene
   MetaNetX MNXR3404

102. Mannose-6-phosphate transport via phosphate antiport
   D-Mannose 6-phosphate [extracellular space] + 2 hydrogenphosphate [cytosol] → D-Mannose 6-phosphate [cytosol] + 2 hydrogenphosphate [extracellular space]
   Genes: SPSE_RS00990
   MetaNetX MNXR3419

103. mannose transport via ABC transporter
   ATP [cytosol] + Water [cytosol] + D-Mannose [extracellular space] → ADP [cytosol] + proton [cytosol] + D-Mannose [cytosol] + hydrogenphosphate [cytosol]

104. D-mannose transport via PEP:Pyr PTS
   D-Mannose [extracellular space] + Phosphoenolpyruvate [cytosol] → D-Mannose 6-phosphate [cytosol] + Pyruvate [cytosol]
   Genes: SPSE_RS08640 or (SPSE_RS08070 and SPSE_RS01250 and SPSE_RS01250 and unknown gene and SPSE_RS01250)
   MetaNetX MNXR3429

105. Melibiose transport in via symport, reversible
   proton [extracellular space] + Melibiose [extracellular space] ⇌ proton [cytosol] + Melibiose [cytosol]
   Genes: SPSE_RS08670 or SPSE_RS01025
   MetaNetX MNXR3479

106. L-methionyl-L-alanine transport via ABC system
   ATP [cytosol] + Water [cytosol] + L-methionyl-L-alanine [extracellular space] → ADP [cytosol] + proton [cytosol] + L-methionyl-L-alanine [cytosol] + hydrogenphosphate [cytosol]
   Genes: (SPSE_RS08775 or SPSE_RS01725 or SPSE_RS01750) or (SPSE_RS01735 or SPSE_RS01760 or SPSE_RS08785) or (SPSE_RS01720 or SPSE_RS01745 or SPSE_RS08780) or SPSE_RS11400 or (SPSE_RS08770 or SPSE_RS01280 or SPSE_RS01715 or SPSE_RS01740)
   MetaNetX MNXR79907

107. D-methionine transport via ABC system
   ATP [cytosol] + Water [cytosol] + D-Methionine [extracellular space] → ADP [cytosol] + proton [cytosol] + D-Methionine [cytosol] + hydrogenphosphate [cytosol]
   Genes: unknown gene and (WP_014614916.1 or WP_014614449.1 or SPSE_RS09140 or SPSE_RS09135 or SPSE_RS11700 or P3U61_RS09210 [WP_014614450.1]) and (SPSE_RS09145 or SPSE_RS11695)
   MetaNetX MNXR3489

108. L-methionine S-oxide transport via ABC system
   ATP [cytosol] + Water [cytosol] + L-Methionine Sulfoxide [extracellular space] → ADP [cytosol] + proton [cytosol] + L-Methionine Sulfoxide [cytosol] + hydrogenphosphate [cytosol]
   Genes: (SPSE_RS09140 or WP_014614916.1 or WP_014614449.1 or SPSE_RS11700 or P3U61_RS09210 [WP_014614450.1] or SPSE_RS09135) and unknown gene and (SPSE_RS09145 or SPSE_RS11695)
   MetaNetX MNXR3496

109. L-methionine R-oxide transport via ABC system
   ATP [cytosol] + Water [cytosol] + L-methionine-R-sulfoxide [extracellular space] → ADP [cytosol] + proton [cytosol] + L-methionine-R-sulfoxide [cytosol] + hydrogenphosphate [cytosol]
   Genes: (WP_014614916.1 or WP_014614449.1 or SPSE_RS09140 or SPSE_RS09135 or SPSE_RS11700 or P3U61_RS09210 [WP_014614450.1]) and unknown gene and (SPSE_RS11695 or SPSE_RS09145)
   MetaNetX MNXR27805

110. L-methionine transport via ABC system
   ATP [cytosol] + Water [cytosol] + L-methionine [extracellular space] → ADP [cytosol] + proton [cytosol] + L-methionine [cytosol] + hydrogenphosphate [cytosol]
   Genes: 984892.3.1804_25.peg or 984892.3.1805_25.peg or 984892.3.1806_24.peg or 984892.3.1807_23.peg or 984892.3.2301_23.peg or 984892.3.2302_24.peg or 984892.3.2303_25.peg
   MetaNetX MNXR3503

111. L-methionine reversible transport via proton symport
   proton [extracellular space] + L-methionine [extracellular space] ⇌ proton [cytosol] + L-methionine [cytosol]
   Genes: 984892.3.451.peg or 984892.3.468.peg

112. Menaquinone Secretion/ Uptake (Menaquinone 8)
   Menaquinone 8 [cytosol] ⇌ Menaquinone 8 [extracellular space]

113. mannitol transport via PEP:Pyr PTS
   D-Mannitol [extracellular space] + Phosphoenolpyruvate [cytosol] → D-Mannitol 1-phosphate [cytosol] + Pyruvate [cytosol]
   Genes: SPSE_RS03105 and SPSE_RS03115 and unknown gene and SPSE_RS08070 and SPSE_RS03115
   MetaNetX MNXR38088

114. manganese transport via ABC system, EC 3.6.3.35
   ATP [cytosol] + Water [cytosol] + Mn2+ [extracellular space] → ADP [cytosol] + proton [cytosol] + Mn2+ [cytosol] + hydrogenphosphate [cytosol]
   Genes: SPSE_RS10095 and unknown gene and SPSE_RS10100 and SPSE_RS10105
   MetaNetX MNXR19986

115. manganese transport in via proton symport
   proton [extracellular space] + Mn2+ [extracellular space] → proton [cytosol] + Mn2+ [cytosol]
   Genes: SPSE_RS01095
   MetaNetX MNXR69476

116. Uptake of Nicotinic Acid
   Nicotinate [extracellular space] → Nicotinate [cytosol]
   Genes: 984892.3.370.peg
   MetaNetX MNXR3743

117. Sodium Proton Antiporter (H:Na Is 1:1)
   proton [extracellular space] + Sodium [cytosol] ⇌ proton [cytosol] + Sodium [extracellular space]
   Genes: SPSE_RS00420 or SPSE_RS10115 or SPSE_RS08685 or ((SPSE_RS02440 or WP_014613164.1 or WP_014613305.1 or SPSE_RS03180) and SPSE_RS08685)
   MetaNetX MNXR101803

118. Transport of Ammonium ion, EC 3.2.1.18
   Ammonium [extracellular space] ⇌ Ammonium [cytosol]
   MetaNetX MNXR82602

119. nickel transport via ABC system, EC 3.6.3.24
   ATP [cytosol] + Water [cytosol] + nickel [extracellular space] → ADP [cytosol] + proton [cytosol] + nickel [cytosol] + hydrogenphosphate [cytosol]
   Genes: SPSE_RS01055
   MetaNetX MNXR19978

120. nitrate transport in via proton symport
   proton [extracellular space] + Nitrate [extracellular space] → proton [cytosol] + Nitrate [cytosol]
   Genes: SPSE_RS01950
   MetaNetX MNXR3846

121. nitrate transport in via nitrite antiport
   Nitrite [cytosol] + Nitrate [extracellular space] → Nitrite [extracellular space] + Nitrate [cytosol]
   Genes: 984892.3.399_9.peg

122. O2 transport in via diffusion
   O2 [extracellular space] → O2 [cytosol]

123. Oxalate secretion by diffusion
   oxalate(2-) [cytosol] → oxalate(2-) [extracellular space]

124. Lead (Pb+2) ABC transporter
   ATP [cytosol] + Water [cytosol] + Lead [cytosol] → ADP [cytosol] + proton [cytosol] + Lead [extracellular space] + hydrogenphosphate [cytosol]
   Genes: SPSE_RS00185 or SPSE_RS03465 or SPSE_RS07000
   MetaNetX MNXR94339

125. pimelate transport via diffusion, reversible
   Pimelate [extracellular space] ⇌ Pimelate [cytosol]

126. phosphate transport via ABC system, EC 3.6.3.27
   ATP [cytosol] + Water [cytosol] + hydrogenphosphate [extracellular space] → ADP [cytosol] + proton [cytosol] + 2 hydrogenphosphate [cytosol]
   Genes: SPSE_RS05840 and SPSE_RS05845 and SPSE_RS05855 and SPSE_RS05850
   MetaNetX MNXR4293

127. PIt6b irreversible
   proton [extracellular space] + hydrogenphosphate [extracellular space] → proton [cytosol] + hydrogenphosphate [cytosol]
   Genes: SPSE_RS09870

128. PIt7ir
   3 Sodium [extracellular space] + hydrogenphosphate [extracellular space] → 3 Sodium [cytosol] + hydrogenphosphate [cytosol]
   Genes: SPSE_RS02010

129. Pantothenate sodium symporter
   Sodium [extracellular space] + (R)-Pantothenate [extracellular space] → Sodium [cytosol] + (R)-Pantothenate [cytosol]
   Genes: 984892.3.790_1.peg
   MetaNetX MNXR103054

130. Diphosphate export via proton symport
   proton [cytosol] + Diphosphate [cytosol] → proton [extracellular space] + Diphosphate [extracellular space]
   Genes: SPSE_RS09870
   MetaNetX MNXR29077

131. L-proline transport via ABC system
   ATP [cytosol] + Water [cytosol] + L-proline [extracellular space] → ADP [cytosol] + proton [cytosol] + hydrogenphosphate [cytosol] + L-proline [cytosol]
   Genes: SPSE_RS09565
   MetaNetX MNXR4453

132. proline transporter
   Sodium [extracellular space] + L-proline [extracellular space] ⇌ Sodium [cytosol] + L-proline [cytosol]
   Genes: SPSE_RS00955 or SPSE_RS03940
   MetaNetX MNXR4455

133. Putrescine-ABC transport, EC 3.6.3.31
   ATP [cytosol] + Water [cytosol] + Putrescine [extracellular space] → ADP [cytosol] + proton [cytosol] + hydrogenphosphate [cytosol] + Putrescine [cytosol]
   Genes: unknown genes and SPSE_RS07970 and SPSE_RS07980 and SPSE_RS07985 and SPSE_RS07975 and unknown gene
   MetaNetX MNXR29076

134. riboflavin transport in via proton symport reversible
   proton [extracellular space] + Riboflavin [extracellular space] ⇌ proton [cytosol] + Riboflavin [cytosol]
   Genes: SPSE_RS06170
   MetaNetX MNXR4624

135. Riboflavin Transport (ATP Dependent)
   ATP [cytosol] + Water [cytosol] + Riboflavin [extracellular space] → ADP [cytosol] + proton [cytosol] + hydrogenphosphate [cytosol] + Riboflavin [cytosol]
   Genes: 984892.3.1210.peg
   MetaNetX MNXR104031

136. salicin transport via PEP:Pyr PTS
   Phosphoenolpyruvate [cytosol] + Salicin [extracellular space] → Pyruvate [cytosol] + Salicin 6-phosphate [cytosol]
   Genes: SPSE_RS08070 and unknown genes
   MetaNetX MNXR55898

137. D sorbitol transport via PEPPyr PTS
   Phosphoenolpyruvate [cytosol] + D-glucitol [extracellular space] → Pyruvate [cytosol] + D-Sorbitol 6-phosphate [cytosol]
   Genes: SPSE_RS08070 and unknown genes
   MetaNetX MNXR4785

138. L-serine reversible transport via proton symport
   proton [extracellular space] + L-serine [extracellular space] ⇌ proton [cytosol] + L-serine [cytosol]
   MetaNetX MNXR104352

139. Siroheme transport via ABC system
   ATP [cytosol] + Water [cytosol] + Siroheme [extracellular space] → ADP [cytosol] + proton [cytosol] + hydrogenphosphate [cytosol] + Siroheme [cytosol]

140. sulfate transport in via proton symport
   proton [extracellular space] + sulfate [extracellular space] ⇌ proton [cytosol] + sulfate [cytosol]
   Genes: WP_014613133.1 or SPSE_RS02285
   MetaNetX MNXR4870

141. spermidine transport via ABC system, EC 3.6.3.31
   ATP [cytosol] + Water [cytosol] + Spermidine [extracellular space] → ADP [cytosol] + proton [cytosol] + hydrogenphosphate [cytosol] + Spermidine [cytosol]
   Genes: SPSE_RS07980 and unknown gene and SPSE_RS07970 and unknown gene and SPSE_RS07975 and SPSE_RS07985 and unknown gene
   MetaNetX MNXR29075

142. succinate transport via proton symport
   proton [extracellular space] + Succinate [extracellular space] ⇌ proton [cytosol] + Succinate [cytosol]
   MetaNetX MNXR4949

143. sucrose transport via PEP:Pyr PTS, EC 2.7.1.69
   Phosphoenolpyruvate [cytosol] + Sucrose [extracellular space] → Pyruvate [cytosol] + Sucrose 6-phosphate [cytosol]
   Genes: SPSE_RS01995 and SPSE_RS08070 and SPSE_RS01995 and unknown gene
   MetaNetX MNXR4963

144. Thymidine Transport in via Proton Symport Reversible
   proton [extracellular space] + Thymidine [extracellular space] ⇌ proton [cytosol] + Thymidine [cytosol]
   Genes: SPSE_RS10800
   MetaNetX MNXR5042

145. thiamine transport via ABC system
   ATP [cytosol] + Water [cytosol] + Thiamin [extracellular space] → ADP [cytosol] + proton [cytosol] + hydrogenphosphate [cytosol] + Thiamin [cytosol]
   Genes: SPSE_RS08100 and unknown gene and SPSE_RS08105
   MetaNetX MNXR5051

146. trehalose transport via PEP:Pyr PTS, EC 2.7.1.69
   Phosphoenolpyruvate [cytosol] + Trehalose [extracellular space] → Pyruvate [cytosol] + alpha,alpha-Trehalose 6-phosphate [cytosol]
   Genes: SPSE_RS11130 and unknown gene and SPSE_RS11130 and SPSE_RS08070
   MetaNetX MNXR5126

147. uracil transport in via proton symport
   proton [extracellular space] + uracil [extracellular space] → proton [cytosol] + uracil [cytosol]
   Genes: SPSE_RS07555

148. Urea Transport via Facilitate Diffusion
   Urea [extracellular space] ⇌ Urea [cytosol]
   Genes: SPSE_RS01400
   MetaNetX MNXR105156

149. Uridine Transport in via Proton Symport Reversible
   proton [extracellular space] + Uridine [extracellular space] ⇌ proton [cytosol] + Uridine [cytosol]
   Genes: SPSE_RS10800
   MetaNetX MNXR5310

150. L-valine reversible transport via proton symport
   proton [extracellular space] + L-valine [extracellular space] ⇌ proton [cytosol] + L-valine [cytosol]
   Genes: SPSE_RS06500
   MetaNetX MNXR5323

151. L-Valine Transport in via Sodium Symport
   Sodium [extracellular space] + L-valine [extracellular space] → Sodium [cytosol] + L-valine [cytosol]
   Genes: 984892.3.1276_27.peg
   MetaNetX MNXR105189

152. xanthine transport in via proton symport
   proton [extracellular space] + Xanthine [extracellular space] → proton [cytosol] + Xanthine [cytosol]
   Genes: 984892.3.2285.peg

153. zinc transport via ABC system, EC 3.6.3.5
   ATP [cytosol] + Water [cytosol] + Zinc [extracellular space] → ADP [cytosol] + proton [cytosol] + hydrogenphosphate [cytosol] + Zinc [cytosol]
   Genes: unknown gene and SPSE_RS05815 and SPSE_RS05810
   MetaNetX MNXR5385

154. Major Facilitator (Mfs) Tcdb:2.A.18.6.3
   L-glutamate [extracellular space] + Sodium [extracellular space] → L-glutamate [cytosol] + Sodium [cytosol]
   Genes: SPSE_RS04485 or SPSE_RS02180

155. Major Facilitator(MFS) TCDB:2.A.1.14.6
   Chloride [extracellular space] ⇌ Chloride [cytosol]
   MetaNetX MNXR1218

156. 7-Aminoclonazepam transport, reversible, hypothetical reaction
   7-Aminoclonazepam [extracellular space] ⇌ 7-Aminoclonazepam [cytosol]

157. 7-Amino Nitrozepam transport, reversible, hypothetical reaction
   7-Amino Nitrozepam [extracellular space] ⇌ 7-Amino Nitrozepam [cytosol]

158. Chloramphenicol transport, reversible, hypothetical reaction
   Chloramphenicol [extracellular space] ⇌ Chloramphenicol [cytosol]

159. Clonazepam transport, reversible, hypothetical reaction
   Clonazepam [extracellular space] ⇌ Clonazepam [cytosol]

160. Nitrosochloramphenicol transport, reversible, hypothetical reaction
   Nitrosochloramphenicol [extracellular space] ⇌ Nitrosochloramphenicol [cytosol]

161. Nitrazepam transport, reversible, hypothetical reaction
   Nitrazepam, Benzalin, Neozepam [extracellular space] ⇌ Nitrazepam, Benzalin, Neozepam [cytosol]

162. Copper transport via ABC system, EC 3.6.3.4
   ATP [cytosol] + Cu2+ [extracellular space] + Water [cytosol] → ADP [cytosol] + Cu2+ [cytosol] + proton [cytosol] + hydrogenphosphate [cytosol]
   Genes: SPSE_RS00185 or SPSE_RS03465 or WP_014612694.1 or SPSE_RS07000
   MetaNetX MNXR19990

163. Copper export via ATPase, EC 3.6.3, 3.6.3.4
   ATP [cytosol] + Cu2+ [cytosol] + Water [cytosol] → ADP [cytosol] + Cu2+ [extracellular space] + proton [cytosol] + hydrogenphosphate [cytosol]
   Genes: SPSE_RS00185 or SPSE_RS03465 or WP_014612694.1 or SPSE_RS07000
   MetaNetX MNXR19990

164. H+/K+ Gastric/Non-Gastric P-ATPase And ABC ATPase, EC 3.6.3.10, 3.6.3.12
   ATP [cytosol] + Water [cytosol] + potassium [extracellular space] → ADP [cytosol] + proton [extracellular space] + potassium [cytosol] + hydrogenphosphate [cytosol]
   Genes: SPSE_RS11235 or SPSE_RS11230 or SPSE_RS11240
   MetaNetX MNXR100657

165. potassium transport via uniport reversible (facilitated diffusion)
   potassium [extracellular space] ⇌ potassium [cytosol]
   MetaNetX MNXR3189

166. potassium proton antiporter irreversible
   proton [extracellular space] + potassium [cytosol] → proton [cytosol] + potassium [extracellular space]
   Genes: SPSE_RS07715 or SPSE_RS08050

167. magnesium transport via ABC system, EC 3.6.3.2
   ATP [cytosol] + Water [cytosol] + magnesium [extracellular space] → ADP [cytosol] + proton [cytosol] + magnesium [cytosol] + hydrogenphosphate [cytosol]
   MetaNetX MNXR3513

168. magnesium transport in/out via permease (no H+)
   magnesium [cytosol] ⇌ magnesium [extracellular space]
   Genes: WP_049773666.1 or SPSE_RS02000
   MetaNetX MNXR3516

169. orntithine reversible transport in via proton symport
   proton [extracellular space] + Ornithine [extracellular space] ⇌ proton [cytosol] + Ornithine [cytosol]

170. Y+Lat2 Utilized Transport
   L-arginine [extracellular space] + Ornithine [cytosol] ⇌ L-arginine [cytosol] + Ornithine [extracellular space]
   Genes: 984892.3.56.peg
   MetaNetX MNXR30738

171. D-ribose transport out via ABC system
   ATP [cytosol] + Water [cytosol] + D-ribose [cytosol] → ADP [cytosol] + proton [cytosol] + hydrogenphosphate [cytosol] + D-ribose [extracellular space]
   Genes: (SPSE_RS07625 or SPSE_RS00890) and unknown genes
   MetaNetX MNXR69860

172. D-ribose transport via ABC system, EC 3.6.3.17
   ATP [cytosol] + Water [cytosol] + D-ribose [extracellular space] → ADP [cytosol] + proton [cytosol] + hydrogenphosphate [cytosol] + D-ribose [cytosol]
   Genes: unknown genes and (SPSE_RS07625 or SPSE_RS00890)) or SPSE_RS07620
   MetaNetX MNXR69860